Organism: Marchantia polymorpha
Source: MapMan bin assignment (PLAZA 5.0)

Genes assigned to this bin (1):
- Mapoly0014s0165

MapMan bin: Multi-process regulation > circadian clock system > evening element regulation > transcriptional co-activator (LNK)
Identifier: 27.1.6.1
Parent bin: Multi-process regulation > circadian clock system > evening element regulation
